Phenylalanine, tyrosine and tryptophan biosynthesis - Tunturiibacter psychrotolerans
KEGG pathway tpsc00400
Organism: Tunturiibacter psychrotolerans (Prokaryotes > Bacteria > Acidobacteriota > Tunturiibacter)
Genes are placed on KEGG's reference pathway by orthology. The organism may not use every step.
Only part of this genome's gene assignments is listed here.
Class: Metabolism > Amino acid metabolism

Shikimate pathway, phosphoenolpyruvate + erythrose-4P => chorismate (module M00022, partly present):
1. Phosphoenolpyruvate + D-Erythrose 4-phosphate => 2-Dehydro-3-deoxy-D-arabino-heptonate 7-phosphate. Phosphoenolpyruvate + D-Erythrose 4-phosphate + H2O <=> 2-Dehydro-3-deoxy-D-arabino-heptonate 7-phosphate + Orthophosphate (R01826, EC 2.5.1.54). Catalysed by 3-deoxy-7-phosphoheptulonate synthase: aroF (RBB77_00805).
2. 2-Dehydro-3-deoxy-D-arabino-heptonate 7-phosphate => 3-Dehydroquinate. 2-Dehydro-3-deoxy-D-arabino-heptonate 7-phosphate <=> 3-Dehydroquinate + Orthophosphate (R03083, EC 4.2.3.4). Catalysed by 3-dehydroquinate synthase: aroB (RBB77_08770).
3. 3-Dehydroquinate <=> 3-Dehydroshikimate. Reaction R03084.
4. 3-Dehydroshikimate <=> Shikimate. Shikimate + NADP+ <=> 3-Dehydroshikimate + NADPH + H+ (R02413, EC 1.1.1.25). Catalysed by shikimate dehydrogenase: aroE (RBB77_08920).
5. Shikimate => Shikimate 3-phosphate. Reaction R02412.
6. Shikimate 3-phosphate <=> 5-O-(1-Carboxyvinyl)-3-phosphoshikimate. Phosphoenolpyruvate + Shikimate 3-phosphate <=> Orthophosphate + 5-O-(1-Carboxyvinyl)-3-phosphoshikimate (R03460, EC 2.5.1.19). Catalysed by 3-phosphoshikimate 1-carboxyvinyltransferase: aroA (RBB77_12955).
7. 5-O-(1-Carboxyvinyl)-3-phosphoshikimate => Chorismate. 5-O-(1-Carboxyvinyl)-3-phosphoshikimate <=> Chorismate + Orthophosphate (R01714, EC 4.2.3.5). Catalysed by chorismate synthase: aroC (RBB77_08705).

Further reactions:
- Chorismate => Anthranilate. Chorismate + Ammonia <=> Anthranilate + Pyruvate + H2O (R00985, EC 4.1.3.27). Catalysed by anthranilate synthase component I: trpE (RBB77_07375).
- Chorismate => Anthranilate. Chorismate + L-Glutamine <=> Anthranilate + Pyruvate + L-Glutamate (R00986, EC 4.1.3.27). Catalysed by anthranilate synthase component I: trpE.
- 1-(2-Carboxyphenylamino)-1-deoxy-D-ribulose 5-phosphate <=> Indoleglycerol phosphate. 1-(2-Carboxyphenylamino)-1-deoxy-D-ribulose 5-phosphate <=> Indoleglycerol phosphate + CO2 + H2O (R03508, EC 4.1.1.48). Catalysed by indole-3-glycerol phosphate synthase: trpC (RBB77_04290).
- Indoleglycerol phosphate <=> L-Tryptophan. L-Serine + Indoleglycerol phosphate <=> L-Tryptophan + D-Glyceraldehyde 3-phosphate + H2O (R02722, EC 4.2.1.20). Catalysed by tryptophan synthase alpha chain: trpA (RBB77_00795); tryptophan synthase beta chain: trpB (RBB77_00790).
- Prephenate => Phenylpyruvate. Prephenate <=> Phenylpyruvate + H2O + CO2 (R01373, EC 4.2.1.51). Catalysed by prephenate dehydratase: pheA (RBB77_19955).
- L-Arogenate => L-Phenylalanine. L-Arogenate <=> L-Phenylalanine + H2O + CO2 (R00691, EC 4.2.1.51). Catalysed by prephenate dehydratase: pheA.
- Indoleglycerol phosphate <=> Indole. Indoleglycerol phosphate <=> Indole + D-Glyceraldehyde 3-phosphate (R02340, EC 4.2.1.20). Catalysed by tryptophan synthase alpha chain: trpA; tryptophan synthase beta chain: trpB.
- Indole => L-Tryptophan. L-Serine + Indole <=> L-Tryptophan + H2O (R00674, EC 4.2.1.20). Catalysed by tryptophan synthase alpha chain: trpA; tryptophan synthase beta chain: trpB.
